Organism: Salvia bowleyana
Source: MapMan bin assignment (PLAZA 5.0)

Phosphofructokinase activities (4):
SalBow1G8581, SalBow4G2727, SalBow8G0814, SalBow1G2056

Fructose-bisphosphate aldolase (3):
SalBow8G2970 SalBow5G1178 SalBow3G4193

Glyceraldehyde 3-phosphate dehydrogenase activities (4):
SalBow1G4943 SalBow1G8210 SalBow5G2246 SalBow8G3161

Phosphoglycerate kinase (1):
SalBow8G3190

Phosphoglycerate mutase (3):
SalBow6G6525, SalBow8G1649, SalBow8G1788

Pyruvate kinase (2):
SalBow3G1962, SalBow2G0938

MapMan bin: Cellular respiration > glycolysis > cytosolic glycolysis
Identifier: 2.1.1
Parent bin: Cellular respiration > glycolysis
Child terms with annotated genes: Cellular respiration > glycolysis > cytosolic glycolysis > phosphofructokinase activities (4); Cellular respiration > glycolysis > cytosolic glycolysis > fructose-bisphosphate aldolase (FBA) (3); Cellular respiration > glycolysis > cytosolic glycolysis > glyceraldehyde 3-phosphate dehydrogenase activities (4); Cellular respiration > glycolysis > cytosolic glycolysis > phosphoglycerate kinase (1); Cellular respiration > glycolysis > cytosolic glycolysis > phosphoglycerate mutase (3); Cellular respiration > glycolysis > cytosolic glycolysis > pyruvate kinase (2)
